AGORA2 Lactobacillus casei ERR2221303: Vitamin B12 metabolism
Organism: Lactobacillus casei ERR2221303
10 reactions and 1 gene.
Reactions are grouped by the subsystem they have in other AGORA2 strains.

- ATP + Cobinamide + H+ <=> Adenosyl cobinamide + triphosphate(5-) in the cytoplasm. Cobinamide adenyltransferase (EC 2.5.1.17), no gene assigned. MetaNetX MNXR81868.
- Adenosyl cobinamide + ATP => Adenosyl cobinamide phosphate + ADP + H+ in the cytoplasm. Adenosyl cobinamide kinase (EC 2.7.1.156), no gene assigned. MetaNetX MNXR81559.
- Adenosyl cobinamide phosphate + GTP + H+ => Adenosine-GDP-cobinamide + Diphosphate in the cytoplasm. Adenosyl cobinamide phosphate guanyltransferase (EC 2.7.1.156), no gene assigned. MetaNetX MNXR356.
- Adenosine-GDP-cobinamide + N1-(alpha-D-ribosyl)-5,6-dimethylbenzimidazole => Adenosylcobalamin + GMP + H+ in the cytoplasm. Adenosylcobalamin 5-phosphate synthase (EC 3.1.3.73), no gene assigned. MetaNetX MNXR81563.
- 2 S-Adenosyl-L-methionine + Coproporphyrinogen III => 2 CO2 + 2 5-Deoxyadenosine + 2 L-methionine + Protoporphyrinogen IX in the cytoplasm. Oxygen Independent coproporphyrinogen-III oxidase (EC 1.3.99.22), encoded by ERR2221303.contigs.RAST.CDS.1784. MetaNetX MNXR1273.
- 3 Fumarate + Protoporphyrinogen IX => Protoporphyrin + 3 Succinate in the cytoplasm. protoporphyrinogen oxidase (anaerobic) (EC 1.3.3.4), no gene assigned. MetaNetX MNXR69778.
- N1-(5-Phospho-alpha-D-ribosyl)-5,6-dimethylbenzimidazole + H2O => phosphate + N1-(alpha-D-ribosyl)-5,6-dimethylbenzimidazole in the cytoplasm. alpha-ribazole 5-phosphate phosphatase (EC 3.1.3.-), no gene assigned. MetaNetX MNXR4671.
- 2 S-Adenosyl-L-methionine + Uroporphyrinogen III => 2 S-Adenosyl-L-homocysteine + dihydrosirohydrochlorin + H+ in the cytoplasm. uroporphyrinogen methyltransferase (EC 2.1.1.107), no gene assigned. MetaNetX MNXR5286.
- dihydrosirohydrochlorin + NAD+ => H+ + NADH + sirohydrochlorin in the cytoplasm. sirohydrochlorin dehydrogenase (NAD) (EC 1.3.1.76, 2.1.1.107), no gene assigned. MetaNetX MNXR69898.
- Fe2+ + sirohydrochlorin => 3 H+ + Siroheme in the cytoplasm. sirohydrochlorin ferrochelatase (EC 2.1.1.107, 1.3.1.76, 4.99.1.4), no gene assigned. MetaNetX MNXR69900.